L-methionine degradation II

Organism: Brachypodium distachyon
Source: BrachypodiumCyc table of 20230103 (computationally predicted pathway/genome database)

Steps:
1. L-methionine => methanethiol + (Z)-2-aminobutenoate + H+ (RXN-14301)
   enzyme: enzyme, encoded by Bradi3g30860
2. (Z)-2-aminobutenoate => 2-iminobutanoate (RXN-15121; spontaneous)
3. 2-iminobutanoate + H2O => 2-oxobutanoate + ammonium (EC 3.5.99.10; RXN-15123; spontaneous)

Genes (1): Bradi3g30860

Identifier: PWY-701
Pathway class: L-methionine Degradation
Linked pathways: 2-oxobutanoate -> 2-oxobutanoate degradation I
Evidence in the reference record: computational

Summary (from the reference record of this pathway):
Methionine can be catabolized by three
